# Ppp1cc
Organism: Rattus norvegicus (translated from human by orthology)
Modification: phosphorylation
Evidence: text mining, prediction, high-throughput screens or automatic expansion of pathway diagrams; not curated as such by hand; the effect may be indirect
Protein name: Serine/threonine-protein phosphatase PP1-gamma catalytic subunit

Proteins and sites reported downstream:
- Plin1: Ser81 [Reactome]